Organism: Enterovibrio nigricans DSM 22720. Proteins placed by automatic annotation (unreviewed entries).

Sub-pathway: 4-methyl-5-(2-phosphoethyl)-thiazole from 5-(2-hydroxyethyl)-4-methylthiazole
Step 1 of 1: hydroxyethylthiazole kinase (EC 2.7.1.50). Genes: thiM (SAMN02745132_04840, A0A1T4WA35)
  5-(2-hydroxyethyl)-4-methylthiazole + ATP = 4-methyl-5-(2-phosphooxyethyl)-thiazole + ADP + H(+) [RHEA:24212]

Sub-pathway: thiamine phosphate from 4-amino-2-methyl-5-diphosphomethylpyrimidine and 4-methyl-5-(2-phosphoethyl)-thiazole
Step 1 of 1: thiamine phosphate synthase (EC 2.5.1.3). Genes: SAMN02745132_01097 (A0A1T4U9S7)
  4-methyl-5-(2-phosphooxyethyl)-thiazole + 4-amino-2-methyl-5-(diphosphooxymethyl)pyrimidine + H(+) = thiamine phosphate + diphosphate [RHEA:22328]
  2-[(2R,5Z)-2-carboxy-4-methylthiazol-5(2H)-ylidene]ethyl phosphate + 4-amino-2-methyl-5-(diphosphooxymethyl)pyrimidine + 2 H(+) = thiamine phosphate + CO2 + diphosphate [RHEA:47844]
  2-(2-carboxy-4-methylthiazol-5-yl)ethyl phosphate + 4-amino-2-methyl-5-(diphosphooxymethyl)pyrimidine + 2 H(+) = thiamine phosphate + CO2 + diphosphate [RHEA:47848]

Sub-pathway: thiamine diphosphate from thiamine phosphate
Step 1 of 1: thiamine-phosphate kinase (EC 2.7.4.16). Genes: thiL (SAMN02745132_00630, A0A1T4U3H7)
  thiamine phosphate + ATP = thiamine diphosphate + ADP [RHEA:15913]

Not placed at a step:
Member: tRNA uracil 4-sulfurtransferase (EC 2.8.1.4). Genes: thiI (SAMN02745132_00637, A0A1T4U331)
  [ThiI sulfur-carrier protein]-S-sulfanyl-L-cysteine + a uridine in tRNA + 2 reduced [2Fe-2S]-[ferredoxin] + ATP + H(+) = [ThiI sulfur-carrier protein]-L-cysteine + a 4-thiouridine in tRNA + 2 oxidized [2Fe-2S]-[ferredoxin] + AMP + diphosphate [RHEA:24176]
  [ThiS sulfur-carrier protein]-C-terminal Gly-Gly-AMP + S-sulfanyl-L-cysteinyl-[cysteine desulfurase] + AH2 = [ThiS sulfur-carrier protein]-C-terminal-Gly-aminoethanethioate + L-cysteinyl-[cysteine desulfurase] + A + AMP + 2 H(+) [RHEA:43340]
Member: phosphomethylpyrimidine synthase (EC 4.1.99.17). Genes: thiC (SAMN02745132_01096, A0A1T4U9I5)
  5-amino-1-(5-phospho-beta-D-ribosyl)imidazole + S-adenosyl-L-methionine = 4-amino-2-methyl-5-(phosphooxymethyl)pyrimidine + CO + 5'-deoxyadenosine + formate + L-methionine + 3 H(+) [RHEA:24840]
Member: thiazole synthase (EC 2.8.1.10). Genes: thiG (SAMN02745132_01100, A0A1T4U9T7)
  [ThiS sulfur-carrier protein]-C-terminal-Gly-aminoethanethioate + 2-iminoacetate + 1-deoxy-D-xylulose 5-phosphate = [ThiS sulfur-carrier protein]-C-terminal Gly-Gly + 2-[(2R,5Z)-2-carboxy-4-methylthiazol-5(2H)-ylidene]ethyl phosphate + 2 H2O + H(+) [RHEA:26297]
Other members. Genes: SAMN02745132_04841 (A0A1T4WB31)

Pathway: thiamine diphosphate biosynthesis (cofactor biosynthesis) in Enterovibrio nigricans DSM 22720.
